# Streptococcus dysgalactiae subsp. equisimilis MGCS35777

Carbohydrate-active enzymes of this genome, by CAZy family (locus or protein name [GenBank protein]).
Taxonomy ID: 119602
Lineage: cellular organisms; Bacteria; Bacillati; Bacillota; Bacilli; Lactobacillales; Streptococcaceae; Streptococcus; Streptococcus dysgalactiae group; Streptococcus dysgalactiae
Glycoside Hydrolases (GH) in 32 proteins; GlycosylTransferases (GT) in 16 proteins; Polysaccharide Lyases (PL) in 2 proteins; Carbohydrate Esterases (CE) in 2 proteins; Carbohydrate-Binding Modules (CBM) in 8 proteins

GH1
  ABVA57_07940 [XHW91232.1]
  ABVA57_03165 [XHW92239.1]
  ABVA57_06630 [XHW90980.1]
GH2
  ABVA57_07020 (UidA) [XHW91054.1]
  ABVA57_07890 [XHW91222.1]
GH3
  ABVA57_06985 [XHW91047.1]
GH13
  ABVA57_02985 [XHW92206.1]
  ABVA57_01840 [XHW92000.1]
  ABVA57_09180 [XHW91453.1]
  ABVA57_10125 (TreC) [XHW91626.1]
  ABVA57_01320 (DexB) [XHW91911.1]
GH23
  ABVA57_04985 [XHW92583.1]
GH25
  ABVA57_03335 [XHW92273.1]
GH32
  ABVA57_09045 [XHW91426.1]
GH35
  ABVA57_03635 [XHW92328.1]
GH38
  ABVA57_07960 [XHW91236.1]
GH73
  ABVA57_05080 [XHW92600.1]
  ABVA57_01585 [XHW91961.1]
  ABVA57_08840 [XHW91389.1]
  ABVA57_04300 [XHW92455.1]
  ABVA57_04305 [XHW92456.1]
GH77
  ABVA57_06490 (MalQ) [XHW90954.1]
GH84
  ABVA57_07945 [XHW91233.1]
GH88
  ABVA57_03485 [XHW92300.1]
GH92
  ABVA57_07930 [XHW91230.1]
GH125
  ABVA57_07955 [XHW91235.1]
GHnc
  ABVA57_09005 [XHW91418.1]
  ABVA57_10520 [XHW91697.1]
GT2
  ABVA57_04025 [XHW92400.1]
  ABVA57_02955 [XHW92201.1]
  ABVA57_04000 [XHW92395.1]
  ABVA57_04015 [XHW92398.1]
GT4
  ABVA57_03995 (Cps2T) [XHW92394.1]
  ABVA57_02995 [XHW92208.1]
  ABVA57_02990 [XHW92207.1]
  ABVA57_04040 [XHW92403.1]
GT5
  ABVA57_03840 (GlgA) [XHW92366.1]
GT28
  ABVA57_07535 [XHW91156.1]
GT35
  ABVA57_06485 (GlgP) [XHW90953.1]
GT51
  ABVA57_00775 (Pbp1B) [XHW91813.1]
  ABVA57_09975 (Pbp2A) [XHW91599.1]
  ABVA57_08240 (Pbp1A) [XHW91277.1]
GT119
  ABVA57_03370 [XHW92280.1]
  ABVA57_03720 [XHW92343.1]
PL12
  ABVA57_03465 [XHW92296.1]
CE4
  ABVA57_07090 [XHW91068.1]
CE9
  ABVA57_08490 (NagA) [XHW91324.1]
CBM34+GH13
  ABVA57_06540 [XHW90964.1]
CBM41+CBM41+CBM48+GH13
  ABVA57_01325 [XHW91912.1]
CBM41+CBM48+GH13
  ABVA57_03820 (PulA) [XHW92694.1]
CBM48+GH13
  ABVA57_03825 (GlgB) [XHW92363.1]
CBM50
  ABVA57_02725 [XHW92164.1]
CBM70+PL8
  ABVA57_03515 [XHW92306.1]